# Protein biosynthesis > organelle machinery > mitochondrial ribosome biogenesis > small ribosomal subunit proteome > component mS77

Organism: Glycine max
Source: MapMan bin assignment (MapMan store resource 533)

Genes assigned to this bin (2):
- LOC100794017 (uncharacterized LOC100794017)
- LOC100801933 (pentatricopeptide repeat-containing protein At2g18940, chloroplastic)

Identifier: 17.6.1.3.28
Parent bin: Protein biosynthesis > organelle machinery > mitochondrial ribosome biogenesis > small ribosomal subunit proteome
